# Protein biosynthesis > translation elongation > eEF1 aminoacyl-tRNA binding factor activity > aminoacyl-tRNA binding factor (eEF1A)

Organism: Spirodela polyrhiza
Source: MapMan bin assignment (PLAZA 5.0)

Genes assigned to this bin (1):
- Spipo2G0041800

Identifier: 17.5.1.1
Parent bin: Protein biosynthesis > translation elongation > eEF1 aminoacyl-tRNA binding factor activity
